Organism: Homo sapiens

Components:
- COCH (Cochlin, UniProt O43405)
- NRP2 (Neuropilin-2, UniProt O60462)
- VIT (Vitrin, UniProt Q6UXI7)

hu.MAP: huMAP3_13136.1
Evidence: machine learning method evidence used in automatic assertion (ECO:0008004)

Complex: Predicted complex COCH-NRP2-VIT
Complex Portal accession: CPX-22255